Pyruvate metabolism - Yarrowia lipolytica
KEGG pathway yli00620
Organism: Yarrowia lipolytica (Eukaryotes > Fungi > Ascomycetes > Dipodascomycetes)
Derived from the reference map by orthology, which does not show that the pathway is active here.
Class: Metabolism > Carbohydrate metabolism

Pyruvate oxidation, pyruvate => acetyl-CoA (module M00307, complete in this genome):
1) Pyruvate + Thiamin diphosphate => 2-(alpha-Hydroxyethyl)thiamine diphosphate. Pyruvate + Thiamin diphosphate <=> 2-(alpha-Hydroxyethyl)thiamine diphosphate + CO2 (R00014, EC 1.2.4.1). Catalysed by pyruvate dehydrogenase E1 component subunit alpha: YALI0F20702g; pyruvate dehydrogenase E1 component subunit beta: YALI0E27005g.
2) 2-(alpha-Hydroxyethyl)thiamine diphosphate + Enzyme N6-(lipoyl)lysine <=> [Dihydrolipoyllysine-residue acetyltransferase] S-acetyldihydrolipoyllysine + Thiamin diphosphate (R03270, EC 1.2.4.1). Catalysed by pyruvate dehydrogenase E1 component subunit alpha: YALI0F20702g; pyruvate dehydrogenase E1 component subunit beta: YALI0E27005g.
3) [Dihydrolipoyllysine-residue acetyltransferase] S-acetyldihydrolipoyllysine <=> Acetyl-CoA + Enzyme N6-(dihydrolipoyl)lysine. Acetyl-CoA + Enzyme N6-(dihydrolipoyl)lysine <=> CoA + [Dihydrolipoyllysine-residue acetyltransferase] S-acetyldihydrolipoyllysine (R02569, EC 2.3.1.12). Catalysed by pyruvate dehydrogenase E2 component (dihydrolipoyllysine-residue acetyltransferase): YALI0D23683g.
  Alternative to steps 1-3: Pyruvate => Acetyl-CoA. Pyruvate + CoA + NAD+ <=> Acetyl-CoA + CO2 + NADH + H+ (R00209, EC 1.2.1.104). Catalysed by pyruvate dehydrogenase E1 component subunit alpha: YALI0F20702g; pyruvate dehydrogenase E1 component subunit beta: YALI0E27005g; dihydrolipoyl dehydrogenase: YALI0D20768g; pyruvate dehydrogenase E2 component (dihydrolipoyllysine-residue acetyltransferase): YALI0D23683g.
4) Enzyme N6-(dihydrolipoyl)lysine <=> Enzyme N6-(lipoyl)lysine. Enzyme N6-(dihydrolipoyl)lysine + NAD+ <=> Enzyme N6-(lipoyl)lysine + NADH + H+ (R07618, EC 1.8.1.4). Catalysed by dihydrolipoyl dehydrogenase: YALI0D20768g.

Further reactions:
  Oxaloacetate <=> (S)-Malate. (S)-Malate + NAD+ <=> Oxaloacetate + NADH + H+ (R00342, EC 1.1.1.37). Catalysed by malate dehydrogenase: YALI0D16753g, YALI0E14190g.
  Phosphoenolpyruvate => Pyruvate. ATP + Pyruvate <=> ADP + Phosphoenolpyruvate (R00200, EC 2.7.1.40). Catalysed by pyruvate kinase: YALI0F09185g.
  Acetate <=> Acetyl adenylate. ATP + Acetate <=> Diphosphate + Acetyl adenylate (R00316, EC 6.2.1.1). Catalysed by acetyl-CoA synthetase: YALI0F05962g.
  Acetyl adenylate <=> Acetyl-CoA. Acetyl adenylate + CoA <=> AMP + Acetyl-CoA (R00236, EC 6.2.1.1). Catalysed by acetyl-CoA synthetase: YALI0F05962g.
  Acetyl-CoA => Acetoacetyl-CoA. 2 Acetyl-CoA <=> CoA + Acetoacetyl-CoA (R00238, EC 2.3.1.9). Catalysed by acetyl-CoA C-acetyltransferase: YALI0E11099g, YALI0B08536g.
  Acetyl-CoA => (R)-2-Hydroxybutane-1,2,4-tricarboxylate. Acetyl-CoA + H2O + 2-Oxoglutarate <=> (R)-2-Hydroxybutane-1,2,4-tricarboxylate + CoA (R00271, EC 2.3.3.14). Catalysed by homocitrate synthase: YALI0F31075g.
  Acetyl-CoA => (S)-Malate. (S)-Malate + CoA <=> Acetyl-CoA + H2O + Glyoxylate (R00472, EC 2.3.3.9). Catalysed by malate synthase: YALI0D19140g, YALI0E15708g.
  (S)-Malate <=> Pyruvate. (S)-Malate + NAD+ <=> Pyruvate + CO2 + NADH + H+ (R00214, EC 1.1.1.38). Catalysed by malate dehydrogenase (oxaloacetate-decarboxylating): YALI0E18634g.
  Pyruvate => Oxaloacetate. ATP + Pyruvate + HCO3- <=> ADP + Orthophosphate + Oxaloacetate (R00344, EC 6.4.1.1). Catalysed by pyruvate carboxylase: YALI0C24101g.
  Acetyl-CoA => Malonyl-CoA. ATP + Acetyl-CoA + HCO3- <=> ADP + Orthophosphate + Malonyl-CoA (R00742, EC 6.4.1.2). Catalysed by acetyl-CoA carboxylase / biotin carboxylase 1: YALI0C11407g.
  Acetyl-CoA => alpha-Isopropylmalate. alpha-Isopropylmalate + CoA <=> Acetyl-CoA + 3-Methyl-2-oxobutanoic acid + H2O (R01213, EC 2.3.3.13). Catalysed by 2-isopropylmalate synthase: YALI0B07447g.
  (R)-Lactate => Pyruvate. (R)-Lactate + 2 Ferricytochrome c <=> Pyruvate + 2 Ferrocytochrome c + 2 H+ (R00197, EC 1.1.2.4). Catalysed by D-lactate dehydrogenase (cytochrome): YALI0E03212g.
  Pyruvate => (R)-Lactate. Pyruvate + (R)-2-Hydroxyglutarate <=> (R)-Lactate + 2-Oxoglutarate (R11593, EC 1.1.99.40). Catalysed by (R)-2-hydroxyglutarate---pyruvate transhydrogenase: YALI0C06446g.
  Oxaloacetate <=> Phosphoenolpyruvate. ATP + Oxaloacetate <=> ADP + Phosphoenolpyruvate + CO2 (R00341, EC 4.1.1.49). Catalysed by phosphoenolpyruvate carboxykinase (ATP): YALI0C16995g.
  Phosphoenolpyruvate => Pyruvate. Nucleoside triphosphate + Pyruvate <=> NDP + Phosphoenolpyruvate (R02320, EC 2.7.1.40). Catalysed by pyruvate kinase: YALI0F09185g.
  (S)-Malate <=> Fumarate. (S)-Malate <=> Fumarate + H2O (R01082, EC 4.2.1.2). Catalysed by fumarate hydratase, class II: YALI0C06776g.
  (S)-Lactate => Pyruvate. (S)-Lactate + 2 Ferricytochrome c <=> Pyruvate + 2 Ferrocytochrome c + 2 H+ (R00196, EC 1.1.2.3). Catalysed by L-lactate dehydrogenase (cytochrome): YALI0E21307g.
  Acetaldehyde <=> Acetate. Acetaldehyde + NAD+ + H2O <=> Acetate + NADH + H+ (R00710, EC 1.2.1.3). Catalysed by aldehyde dehydrogenase (NAD+): YALI0B01298g, YALI0E00264g, YALI0F23793g, YALI0C03025g, YALI0F04444g, YALI0A17875g, YALI0D07942g.
  Ethanol <=> Acetaldehyde. Ethanol + NAD+ <=> Acetaldehyde + NADH + H+ (R00754, EC 1.1.1.1). Catalysed by S-(hydroxymethyl)glutathione dehydrogenase / alcohol dehydrogenase: YALI0F09603g; alcohol dehydrogenase, propanol-preferring: YALI0A15147g, YALI0D25630g, YALI0E17787g, YALI0A16379g, YALI0E07766g.
  (R)-S-Lactoylglutathione => (R)-Lactate. (R)-S-Lactoylglutathione + H2O <=> Glutathione + (R)-Lactate (R01736, EC 3.1.2.6). Catalysed by hydroxyacylglutathione hydrolase: YALI0D06974g.
  Methylglyoxal <=> (S)-Lactaldehyde. (S)-Lactaldehyde + NADP+ <=> Methylglyoxal + NADPH + H+ (R02260, EC 1.1.1.283). Catalysed by NADPH-dependent methylglyoxal reductase: YALI0F24937g, YALI0C20251g, YALI0C11451g, YALI0B08052g, YALI0D07062g, YALI0D08778g, YALI0D11616g, YALI0D12386g, YALI0F09075g, YALI0F09097g.
  Methylglyoxal => (R)-Lactate. (R)-Lactate <=> Methylglyoxal + H2O (R09796, EC 4.2.1.130). Catalysed by D-lactate dehydratase: YALI0F00682g, YALI0C22000g.
  (R)-S-Lactoylglutathione <=> Methylglyoxal. (R)-S-Lactoylglutathione <=> Glutathione + Methylglyoxal (R02530, EC 4.4.1.5). Catalysed by lactoylglutathione lyase: YALI0E24057g.

Modules complete in this genome:
  Pyruvate oxidation, pyruvate => acetyl-CoA (M00307)
